EIF5A hypusination in Trichinella spiralis

Class: Protein modification. Proteins placed by automatic annotation (unreviewed entries).

Member: deoxyhypusine monooxygenase (EC 1.14.99.29). Genes: tag-242 (T01_4141, A0A0V1BTB1)
  [eIF5A protein]-deoxyhypusine + AH2 + O2 = [eIF5A protein]-hypusine + A + H2O [RHEA:14101]
